UDP-alpha-D-glucuronate biosynthesis in Rhizophagus irregularis DAOM 181602=DAOM 197198

Class: Nucleotide-sugar biosynthesis. Proteins placed by automatic annotation (unreviewed entries).

Sub-pathway: UDP-alpha-D-glucuronate from UDP-alpha-D-glucose
Step 1 of 1: UDP-glucose 6-dehydrogenase (EC 1.1.1.22). Genes: GLOIN_2v1642255 (A0A2H5R5A3)
  UDP-alpha-D-glucose + 2 NAD(+) + H2O = UDP-alpha-D-glucuronate + 2 NADH + 3 H(+) [RHEA:23596]
